Glutathione metabolism in Streptomyces puniciscabiei

Class: Sulfur metabolism. Proteins placed by automatic annotation (unreviewed entries).

Member: glutathione gamma-glutamate hydrolase (EC 3.4.19.13); gamma-glutamyltransferase (EC 2.3.2.2). Genes: FB563_0332 (A0A542U8L8)
  glutathione + H2O = L-cysteinylglycine + L-glutamate [RHEA:28807]
  an N-terminal (5-L-glutamyl)-[peptide] + an alpha-amino acid = 5-L-glutamyl amino acid + an N-terminal L-alpha-aminoacyl-[peptide] [RHEA:23904]
  an S-substituted glutathione + H2O = an S-substituted L-cysteinylglycine + L-glutamate [RHEA:59468]
